Organism: Triticum dicoccoides
Source: MapMan bin assignment (PLAZA 5.0)

Genes assigned to this bin (2):
- LOC119303426 (endoplasmic reticulum-Golgi intermediate compartment protein 3-like)
- LOC119312082 (endoplasmic reticulum-Golgi intermediate compartment protein 3-like)

MapMan bin: Vesicle trafficking > Golgi-ER retrograde trafficking > protein cargo receptor activities > cargo receptor (ERV-B)
Identifier: 22.2.2.2
Parent bin: Vesicle trafficking > Golgi-ER retrograde trafficking > protein cargo receptor activities
